Pyrimidine metabolism - Methylobacterium durans
KEGG pathway mets00240
Organism: Methylobacterium durans (Prokaryotes > Bacteria > Alphaproteobacteria > Methylobacterium)
The steps and any description are KEGG's general ones. This genome's genes are matched to them by orthology.
Class: Metabolism > Nucleotide metabolism

Pyrimidine ribonucleotide biosynthesis, UMP => UDP/UTP,CDP/CTP (module M00052, complete in this genome):
1. UMP <=> UDP. ATP + UMP <=> ADP + UDP (R00158, EC 2.7.4.22). Catalysed by uridylate kinase: DK389_16650.
2. UDP <=> UTP. ATP + UDP <=> ADP + UTP (R00156, EC 2.7.4.6). Catalysed by nucleoside-diphosphate kinase: DK389_20435.
3. UTP => CTP. ATP + UTP + Ammonia <=> ADP + Orthophosphate + CTP (R00571, EC 6.3.4.2). Catalysed by CTP synthase: DK389_16795. Alternatively: ATP + UTP + L-Glutamine + H2O <=> ADP + Orthophosphate + CTP + L-Glutamate (R00573, EC 6.3.4.2). Catalysed by CTP synthase: DK389_16795.
4. CTP <=> CDP. ATP + CDP <=> ADP + CTP (R00570, EC 2.7.4.6). Catalysed by nucleoside-diphosphate kinase: DK389_20435.

Pyrimidine deoxyribonucleotide biosynthesis, UDP => dTTP (module M00938, partly present):
1. UDP => dUDP. dUDP + Thioredoxin disulfide + H2O <=> Thioredoxin + UDP (R02018, EC 1.17.4.1). Catalysed by ribonucleoside-diphosphate reductase alpha chain: DK389_04935.
2. dUDP <=> dUTP. ATP + dUDP <=> ADP + dUTP (R02331, EC 2.7.4.6). Catalysed by nucleoside-diphosphate kinase: DK389_20435.
3. dUTP => dUMP. dUTP + H2O <=> dUMP + Diphosphate (R02100, EC 3.6.1.23). Catalysed by dUTP diphosphatase: DK389_07475.
4. dUMP => dTMP. dUMP + 5,10-Methylenetetrahydrofolate <=> Dihydrofolate + dTMP (R02101, EC 2.1.1.45). Catalysed by thymidylate synthase: DK389_17070.
5. dTMP => dTDP. Reaction R02094. No gene is listed for this step.
6. dTDP <=> dTTP. ATP + dTDP <=> ADP + dTTP (R02093, EC 2.7.4.6). Catalysed by nucleoside-diphosphate kinase: DK389_20435.

Deoxyribonucleotide biosynthesis, ADP/GDP/CDP/UDP => dATP/dGTP/dCTP/dUTP (module M00053, partly present):
1. ADP => dADP. dADP + Thioredoxin disulfide + H2O <=> Thioredoxin + ADP (R02017, EC 1.17.4.1). Catalysed by ribonucleoside-diphosphate reductase alpha chain: DK389_04935.
2. dADP => dATP. ATP + dADP <=> ADP + dATP (R01137, EC 2.7.4.6). Catalysed by nucleoside-diphosphate kinase: DK389_20435.
3. New starting compound: GDP => dGDP. dGDP + Thioredoxin disulfide + H2O <=> GDP + Thioredoxin (R02019, EC 1.17.4.1). Catalysed by ribonucleoside-diphosphate reductase alpha chain: DK389_04935.
4. dGDP => dGTP. ATP + dGDP <=> ADP + dGTP (R01857, EC 2.7.4.6). Catalysed by nucleoside-diphosphate kinase: DK389_20435.
5. New starting compound: CDP => dCDP. dCDP + Thioredoxin disulfide + H2O <=> Thioredoxin + CDP (R02024, EC 1.17.4.1). Catalysed by ribonucleoside-diphosphate reductase alpha chain: DK389_04935.
6. dCDP <=> dCTP. ATP + dCDP <=> ADP + dCTP (R02326, EC 2.7.4.6). Catalysed by nucleoside-diphosphate kinase: DK389_20435.
7. New starting compound: UDP => dUDP. Reaction R02018 (DK389_04935), as in step 1 of module M00938.
8. dUDP <=> dUTP. Reaction R02331 (DK389_20435), as in step 2 of module M00938.

Further reactions:
* L-Glutamine => Carbamoyl phosphate. 2 ATP + L-Glutamine + HCO3- + H2O <=> 2 ADP + Orthophosphate + L-Glutamate + Carbamoyl phosphate (R00575, EC 6.3.5.5). Catalysed by carbamoyl-phosphate synthase large subunit: DK389_17495; carbamoyl-phosphate synthase small subunit: DK389_17505.
* Carbamoyl phosphate => N-Carbamoyl-L-aspartate. Carbamoyl phosphate + L-Aspartate <=> Orthophosphate + N-Carbamoyl-L-aspartate (R01397, EC 2.1.3.2). Catalysed by aspartate carbamoyltransferase catalytic subunit: pyrB (DK389_20345).
* N-Carbamoyl-L-aspartate <=> (S)-Dihydroorotate. (S)-Dihydroorotate + H2O <=> N-Carbamoyl-L-aspartate (R01993, EC 3.5.2.3). Catalysed by dihydroorotase: DK389_20150, DK389_20350.
* (S)-Dihydroorotate <=> Orotate. (S)-Dihydroorotate + Quinone <=> Orotate + Hydroquinone (R01868, EC 1.3.5.2). Catalysed by dihydroorotate dehydrogenase: DK389_17400.
* Orotidine 5'-phosphate => UMP. Orotidine 5'-phosphate <=> UMP + CO2 (R00965, EC 4.1.1.23). Catalysed by orotidine-5'-phosphate decarboxylase: DK389_15105.
* Uracil => UMP. UMP + Diphosphate <=> Uracil + 5-Phospho-alpha-D-ribose 1-diphosphate (R00966, EC 2.4.2.9). Catalysed by uracil phosphoribosyltransferase: DK389_15665.
* UMP => Uridine. UMP + H2O <=> Uridine + Orthophosphate (R00963, EC 3.1.3.5). Catalysed by 5'-nucleotidase / UDP-sugar diphosphatase: DK389_10855.
* Uracil <=> Pseudouridine 5'-phosphate. Uracil + D-Ribose 5-phosphate <=> Pseudouridine 5'-phosphate + H2O (R01055, EC 4.2.1.70). Catalysed by pseudouridylate synthase: DK389_19530, DK389_19750, DK389_28665.
* dUMP => Deoxyuridine. dUMP + H2O <=> Deoxyuridine + Orthophosphate (R02102, EC 3.1.3.5, 3.1.3.89). Catalysed by 5'-nucleotidase: DK389_20135; 5'-nucleotidase / UDP-sugar diphosphatase: DK389_10855.
* Deoxyuridine <=> Uracil. Deoxyuridine + Orthophosphate <=> Uracil + 2-Deoxy-D-ribose 1-phosphate (R02484, EC 2.4.2.4). Catalysed by thymidine phosphorylase: deoA (DK389_07080).
* dTMP => Thymidine. dTMP + H2O <=> Thymidine + Orthophosphate (R01569, EC 3.1.3.5, 3.1.3.89). Catalysed by 5'-nucleotidase: DK389_20135; 5'-nucleotidase / UDP-sugar diphosphatase: DK389_10855.
* Thymidine <=> Thymine + 2-Deoxy-D-ribose 1-phosphate. Thymidine + Orthophosphate <=> Thymine + 2-Deoxy-D-ribose 1-phosphate (R01570, EC 2.4.2.4). Catalysed by thymidine phosphorylase: deoA.
* dTTP => dTMP. dTTP + H2O <=> dTMP + Diphosphate (R11323, EC 3.6.1.9, 3.6.1.-). Catalysed by nucleoside triphosphate diphosphatase: DK389_27260; nucleoside triphosphate pyrophosphatase: DK389_02960.
* UTP => UMP. UTP + H2O <=> UMP + Diphosphate (R00662, EC 3.6.1.9, 3.6.1.-). Catalysed by nucleoside triphosphate diphosphatase: DK389_27260; nucleoside triphosphate pyrophosphatase: DK389_02960.
* CTP => CMP. CTP + H2O <=> CMP + Diphosphate (R00515, EC 3.6.1.9, 3.6.1.-). Catalysed by nucleoside triphosphate diphosphatase: DK389_27260; nucleoside triphosphate pyrophosphatase: DK389_02960.
* Cytosine => Uracil. Cytosine + H2O <=> Uracil + Ammonia (R00974, EC 3.5.4.1). Catalysed by cytosine/creatinine deaminase: DK389_24305, DK389_23485.
* CMP => Cytidine. CMP + H2O <=> Cytidine + Orthophosphate (R00511, EC 3.1.3.5). Catalysed by 5'-nucleotidase / UDP-sugar diphosphatase: DK389_10855.
* CMP <=> CDP. ATP + CMP <=> ADP + CDP (R00512, EC 2.7.4.25). Catalysed by CMP/dCMP kinase: DK389_18660.
* dCMP => Deoxycytidine. dCMP + H2O <=> Deoxycytidine + Orthophosphate (R01664, EC 3.1.3.5, 3.1.3.89). Catalysed by 5'-nucleotidase: DK389_20135; 5'-nucleotidase / UDP-sugar diphosphatase: DK389_10855.
* dCMP <=> dCDP. ATP + dCMP <=> ADP + dCDP (R01665, EC 2.7.4.25). Catalysed by CMP/dCMP kinase: DK389_18660.
* 2'-Deoxy-5-hydroxymethylcytidine-5'-diphosphate => 2'-Deoxy-5-hydroxymethylcytidine-5'-triphosphate. 2'-Deoxy-5-hydroxymethylcytidine-5'-diphosphate + ATP <=> 2'-Deoxy-5-hydroxymethylcytidine-5'-triphosphate + ADP (R00139, EC 2.7.4.6). Catalysed by nucleoside-diphosphate kinase: DK389_20435.
* Deoxycytidine => Deoxyuridine. Deoxycytidine + H2O <=> Deoxyuridine + Ammonia (R02485, EC 3.5.4.5). Catalysed by cytidine deaminase: DK389_07065.
* dCTP => dUTP. dCTP + H2O <=> dUTP + Ammonia (R02325, EC 3.5.4.13). Catalysed by dCTP deaminase: DK389_29800.
* Cytidine => Uridine. Cytidine + H2O <=> Uridine + Ammonia (R01878, EC 3.5.4.5). Catalysed by cytidine deaminase: DK389_07065.
* 5-Methylcytosine => Thymine. 5-Methylcytosine + H2O <=> Thymine + Ammonia (R01411, EC 3.5.4.1). Catalysed by cytosine/creatinine deaminase: DK389_24305, DK389_23485.
* 2',3'-Cyclic UMP => 3'-UMP. 2',3'-Cyclic UMP + H2O <=> 3'-UMP (R03538, EC 3.1.4.16). Catalysed by 2',3'-cyclic-nucleotide 2'-phosphodiesterase: DK389_03645.
* 2',3'-Cyclic CMP => 3'-CMP. 2',3'-Cyclic CMP + H2O <=> 3'-CMP (R03929, EC 3.1.4.16). Catalysed by 2',3'-cyclic-nucleotide 2'-phosphodiesterase: DK389_03645.

Modules complete in this genome:
* Pyrimidine ribonucleotide biosynthesis, UMP => UDP/UTP,CDP/CTP (M00052)
